# Viral life cycle - HIV-1 - Flavobacterium capsici
KEGG pathway fcj03250
Organism: Flavobacterium capsici (Prokaryotes > Bacteria > Bacteroidota > Flavobacterium)
The steps and any description are KEGG's general ones. This genome's genes are matched to them by orthology.
Only part of this genome's gene assignments is listed here.
Class: Genetic Information Processing > Information processing in viruses

Genes:
- RN605_00725: peptidylprolyl isomerase [K03767; EC 5.2.1.8]
